7-cyano-7-deazaguanine biosynthesis in Hymenobacter rigui

Class: Purine metabolism. Proteins placed by automatic annotation (unreviewed entries).

Member: 6-carboxytetrahydropterin synthase (EC 4.1.2.50). Genes: EI291_14430 (A0A3R9MQP1), EI291_03795 (A0A3R9VCM8)
  7,8-dihydroneopterin 3'-triphosphate + H2O = 6-carboxy-5,6,7,8-tetrahydropterin + triphosphate + acetaldehyde + 2 H(+) [RHEA:27966]
Member: 7-carboxy-7-deazaguanine synthase (EC 4.3.99.3). Genes: queE (EI291_19295, A0A3R9PT21)
  6-carboxy-5,6,7,8-tetrahydropterin + H(+) = 7-carboxy-7-carbaguanine + NH4(+) [RHEA:27974]
